# Phenylalanine, tyrosine and tryptophan biosynthesis - Aerococcus mictus
KEGG pathway amit00400
Organism: Aerococcus mictus (Prokaryotes > Bacteria > Bacilli > Aerococcus)
Derived from the reference map by orthology, which does not show that the pathway is active here.
Class: Metabolism > Amino acid metabolism

Tryptophan biosynthesis, chorismate => tryptophan (module M00023, partly present):
(1) Chorismate => Anthranilate. Reaction R00985 or R00986. No gene is listed for this step.
(2) Anthranilate <=> N-(5-Phospho-D-ribosyl)anthranilate. N-(5-Phospho-D-ribosyl)anthranilate + Diphosphate <=> Anthranilate + 5-Phospho-alpha-D-ribose 1-diphosphate (R01073, EC 2.4.2.18). Catalysed by anthranilate phosphoribosyltransferase: trpD (DBT49_0000860).
(3) N-(5-Phospho-D-ribosyl)anthranilate <=> 1-(2-Carboxyphenylamino)-1-deoxy-D-ribulose 5-phosphate (R03509, EC 5.3.1.24). Catalysed by phosphoribosylanthranilate isomerase: DBT49_0000850.
(4) 1-(2-Carboxyphenylamino)-1-deoxy-D-ribulose 5-phosphate <=> Indoleglycerol phosphate. 1-(2-Carboxyphenylamino)-1-deoxy-D-ribulose 5-phosphate <=> Indoleglycerol phosphate + CO2 + H2O (R03508, EC 4.1.1.48). Catalysed by indole-3-glycerol phosphate synthase: trpC (DBT49_0000855).
(5) Indoleglycerol phosphate <=> L-Tryptophan. L-Serine + Indoleglycerol phosphate <=> L-Tryptophan + D-Glyceraldehyde 3-phosphate + H2O (R02722, EC 4.2.1.20). Catalysed by tryptophan synthase alpha chain: trpA (DBT49_0000840); tryptophan synthase beta chain: trpB (DBT49_0000195), trpB (DBT49_0000845).

Further reactions:
- 3-Dehydroquinate <=> 3-Dehydroshikimate. 3-Dehydroquinate <=> 3-Dehydroshikimate + H2O (R03084, EC 4.2.1.10). Catalysed by 3-dehydroquinate dehydratase I: aroD (DBT49_0009030).
- Indoleglycerol phosphate <=> Indole. Indoleglycerol phosphate <=> Indole + D-Glyceraldehyde 3-phosphate (R02340, EC 4.2.1.20). Catalysed by tryptophan synthase alpha chain: trpA; tryptophan synthase beta chain: trpB.
- Indole => L-Tryptophan. L-Serine + Indole <=> L-Tryptophan + H2O (R00674, EC 4.2.1.20). Catalysed by tryptophan synthase alpha chain: trpA; tryptophan synthase beta chain: trpB.

Compounds on the reference map, across all species:
Phosphoenolpyruvate; L-Tryptophan; L-Phenylalanine; L-Tyrosine; Anthranilate; 5-Phospho-alpha-D-ribose 1-diphosphate; Phenylpyruvate; 3,4-Dihydroxybenzoate; Chorismate; Prephenate; D-Erythrose 4-phosphate; Quinate; D-Fructose 1,6-bisphosphate; L-Aspartate 4-semialdehyde; Indole; Shikimate; 3-Hydroxybenzoate; L-Arogenate; 3-Dehydroquinate; D-Fructose 1-phosphate; 3-(4-Hydroxyphenyl)pyruvate; 5-O-(1-Carboxyvinyl)-3-phosphoshikimate; 1-(2-Carboxyphenylamino)-1-deoxy-D-ribulose 5-phosphate; 3-Dehydroshikimate; Shikimate 3-phosphate; Indoleglycerol phosphate; N-(5-Phospho-D-ribosyl)anthranilate; 2-Dehydro-3-deoxy-D-arabino-heptonate 7-phosphate; 6-Deoxy-5-ketofructose 1-phosphate; 2-Amino-3,7-dideoxy-D-threo-hept-6-ulosonic acid; L-Homophenylalanine; 2-Oxo-4-phenylbutyric acid; 2-Benzylmalic acid; 3-Benzylmalic acid; (4R,5R)-4,5-Dihydroxycyclohexa-1(6),2-diene-1-carboxylate

Related pathways:
- Glycolysis / Gluconeogenesis; Pentose phosphate pathway; Phenylalanine metabolism; Benzoate degradation; Tryptophan metabolism; Carbon fixation by Calvin cycle; Folate biosynthesis
